L-arabinose degradation via L-ribulose in Treponema saccharophilum DSM 2985

Class: Carbohydrate degradation. Proteins placed by automatic annotation (unreviewed entries).

Sub-pathway: D-xylulose 5-phosphate from L-arabinose (bacterial route)
Step 1 of 3: L-arabinose isomerase (EC 5.3.1.4). Genes: araA (TresaDRAFT_1650, H7EKJ3)
  beta-L-arabinopyranose = L-ribulose [RHEA:14821]
